Glycogen biosynthesis in Aspergillus violaceofuscus CBS 115571

Class: Glycan biosynthesis. Proteins placed by automatic annotation (unreviewed entries).

Member: glycogen(starch) synthase (EC 2.4.1.11). Genes: BO99DRAFT_448044 (A0A2V5GQH1)
  [(1->4)-alpha-D-glucosyl](n) + UDP-alpha-D-glucose = [(1->4)-alpha-D-glucosyl](n+1) + UDP + H(+) [RHEA:18549]
Other members. Genes: BO99DRAFT_403883 (A0A2V5H253)
